Organism: Carpinus fangiana
Source: MapMan bin assignment (PLAZA 5.0)

Uridine/cytidine kinase (4):
Cfa018838, Cfa021901, Cfa007241, Cfa024484

Uracil phosphoribosyltransferase (1):
Cfa017317

MapMan bin: Nucleotide metabolism > pyrimidines > salvage pathway
Identifier: 6.2.2
Parent bin: Nucleotide metabolism > pyrimidines
Child terms with annotated genes: Nucleotide metabolism > pyrimidines > salvage pathway > uridine/cytidine kinase (UCK) (4); Nucleotide metabolism > pyrimidines > salvage pathway > uracil phosphoribosyltransferase (UPP) (1)
